Pinene, camphor and geraniol degradation - Pseudomonas antarctica
KEGG pathway panr00907
Organism: Pseudomonas antarctica (Prokaryotes > Bacteria > other Gammaproteobacteria > Pseudomonas)
Projected from a reference pathway through KEGG orthologs, so not all of it need apply to this organism.
Class: Metabolism > Metabolism of terpenoids and polyketides

[Reactions]
Geranoyl-CoA => 3-(4-Methylpent-3-en-1-yl)pent-2-enedioyl-CoA. ATP + Geranoyl-CoA + HCO3- <=> ADP + Orthophosphate + 3-(4-Methylpent-3-en-1-yl)pent-2-enedioyl-CoA (R03494, EC 6.4.1.5). Catalysed by geranyl-CoA carboxylase alpha subunit: A7J50_4075; geranyl-CoA carboxylase beta subunit: A7J50_4072.
3-(4-Methylpent-3-en-1-yl)pent-2-enedioyl-CoA => 3-Hydroxy-3-(4-methylpent-3-en-1-yl)glutaryl-CoA. 3-Hydroxy-3-(4-methylpent-3-en-1-yl)glutaryl-CoA <=> 3-(4-Methylpent-3-en-1-yl)pent-2-enedioyl-CoA + H2O (R03493, EC 4.2.1.57). Catalysed by isohexenylglutaconyl-CoA hydratase: A7J50_4074.
3-Hydroxy-3-(4-methylpent-3-en-1-yl)glutaryl-CoA => 7-Methyl-3-oxo-6-octenoyl-CoA. 3-Hydroxy-3-(4-methylpent-3-en-1-yl)glutaryl-CoA <=> 7-Methyl-3-oxo-6-octenoyl-CoA + Acetate (R08090, EC 4.1.3.4). Catalysed by hydroxymethylglutaryl-CoA lyase: A7J50_1546, A7J50_3547.
7-Methyl-3-oxo-6-octenoyl-CoA => 5-Methylhex-4-enoyl-CoA. 7-Methyl-3-oxo-6-octenoyl-CoA + CoA <=> 5-Methylhex-4-enoyl-CoA + Acetyl-CoA (R08091, EC 2.3.1.16). Catalysed by acetyl-CoA acyltransferase: A7J50_1679, A7J50_3994.
(2E)-5-Methylhexa-2,4-dienoyl-CoA => 3-Hydroxy-5-methylhex-4-enoyl-CoA. (2E)-5-Methylhexa-2,4-dienoyl-CoA + H2O <=> 3-Hydroxy-5-methylhex-4-enoyl-CoA (R08093, EC 4.2.1.17). Catalysed by enoyl-CoA hydratase: A7J50_2975; 3-hydroxyacyl-CoA dehydrogenase / enoyl-CoA hydratase / 3-hydroxybutyryl-CoA epimerase: A7J50_4424; 3-hydroxyacyl-CoA dehydrogenase / enoyl-CoA hydratase / 3-hydroxybutyryl-CoA epimerase / enoyl-CoA isomerase: A7J50_1678.
3-Hydroxy-5-methylhex-4-enoyl-CoA => 5-Methyl-3-oxo-4-hexenoyl-CoA. 3-Hydroxy-5-methylhex-4-enoyl-CoA + NAD+ <=> 5-Methyl-3-oxo-4-hexenoyl-CoA + NADH + H+ (R08094, EC 1.1.1.35). Catalysed by 3-hydroxyacyl-CoA dehydrogenase / enoyl-CoA hydratase / 3-hydroxybutyryl-CoA epimerase: A7J50_4424; 3-hydroxyacyl-CoA dehydrogenase / enoyl-CoA hydratase / 3-hydroxybutyryl-CoA epimerase / enoyl-CoA isomerase: A7J50_1678.
5-Methyl-3-oxo-4-hexenoyl-CoA => 3-Methylcrotonyl-CoA. 5-Methyl-3-oxo-4-hexenoyl-CoA + CoA <=> 3-Methylcrotonyl-CoA + Acetyl-CoA (R08095, EC 2.3.1.16). Catalysed by acetyl-CoA acyltransferase: A7J50_1679, A7J50_3994.
cis-2-Methyl-5-isopropylhexa-2,5-dienoyl-CoA => 3-Hydroxy-2,6-dimethyl-5-methylene-heptanoyl-CoA. cis-2-Methyl-5-isopropylhexa-2,5-dienoyl-CoA + H2O <=> 3-Hydroxy-2,6-dimethyl-5-methylene-heptanoyl-CoA (R06411, EC 4.2.1.17). Catalysed by enoyl-CoA hydratase: A7J50_2975; 3-hydroxyacyl-CoA dehydrogenase / enoyl-CoA hydratase / 3-hydroxybutyryl-CoA epimerase: A7J50_4424; 3-hydroxyacyl-CoA dehydrogenase / enoyl-CoA hydratase / 3-hydroxybutyryl-CoA epimerase / enoyl-CoA isomerase: A7J50_1678.
trans-2-Methyl-5-isopropylhexa-2,5-dienoyl-CoA => 3-Hydroxy-2,6-dimethyl-5-methylene-heptanoyl-CoA. trans-2-Methyl-5-isopropylhexa-2,5-dienoyl-CoA + H2O <=> 3-Hydroxy-2,6-dimethyl-5-methylene-heptanoyl-CoA (R06412, EC 4.2.1.17). Catalysed by enoyl-CoA hydratase: A7J50_2975; 3-hydroxyacyl-CoA dehydrogenase / enoyl-CoA hydratase / 3-hydroxybutyryl-CoA epimerase: A7J50_4424; 3-hydroxyacyl-CoA dehydrogenase / enoyl-CoA hydratase / 3-hydroxybutyryl-CoA epimerase / enoyl-CoA isomerase: A7J50_1678.
Links (R)-(+)-Citronellal and Citronellate. (R)-(+)-Citronellal + NAD+ + H2O <=> Citronellate + NADH + H+ (R08087, EC 1.2.1.-). Catalysed by citronellol/citronellal dehydrogenase: A7J50_4071.
Citronellate => Citronellyl-CoA. Citronellate + CoA + ATP <=> Citronellyl-CoA + AMP + Diphosphate (R08088, EC 6.2.1.-). Catalysed by citronellyl-CoA synthetase: A7J50_4009.
Citronellyl-CoA => Geranoyl-CoA. Citronellyl-CoA + Acceptor <=> Geranoyl-CoA + Reduced acceptor (R08089, EC 1.3.99.-). Catalysed by citronellyl-CoA dehydrogenase: A7J50_4073.
Links (S)-(-)-Citronellal and Citronellate. (S)-(-)-Citronellal + NAD+ + H2O <=> Citronellate + NADH + H+ (R08096, EC 1.2.1.-). Catalysed by citronellol/citronellal dehydrogenase: A7J50_4071.
Links beta-Citronellol and (R)-(+)-Citronellal. beta-Citronellol + NAD+ <=> (R)-(+)-Citronellal + NADH + H+ (R10125, EC 1.1.1.-). Catalysed by citronellol/citronellal dehydrogenase: A7J50_4071.
Links (-)-Citronellol and (S)-(-)-Citronellal. (-)-Citronellol + NAD+ <=> (S)-(-)-Citronellal + NADH + H+ (R10126, EC 1.1.1.-). Catalysed by citronellol/citronellal dehydrogenase: A7J50_4071.
